Organism: Helianthus annuus
Source: MapMan bin assignment (PLAZA 5.0)

Genes assigned to this bin (1):
- HanXRQChr05g0142551

MapMan bin: Solute transport > carrier-mediated transport > MOP superfamily > lipid-linked oligosaccharide transporter (RFT)
Identifier: 24.2.4.2
Parent bin: Solute transport > carrier-mediated transport > MOP superfamily
